A KEGG organism pathway
Organism: Vagococcus luciliae (Prokaryotes > Bacteria > Bacilli > Vagococcus)
Projected from a reference pathway through KEGG orthologs, so not all of it need apply to this organism.

Reaction sequence 1
1. Acetyl-[acyl-carrier protein] + Malonyl-[acyl-carrier protein] => Acetoacetyl-[acp]. Acetyl-[acyl-carrier protein] + Malonyl-[acyl-carrier protein] <=> Acetoacetyl-[acp] + CO2 + Acyl-carrier protein (R04355, EC 2.3.1.179). Catalysed by 3-oxoacyl-[acyl-carrier-protein] synthase II: fabF (G314FT_13470).
2. Acetoacetyl-[acp] <=> (3R)-3-Hydroxybutanoyl-[acyl-carrier protein]. (3R)-3-Hydroxybutanoyl-[acyl-carrier protein] + NADP+ <=> Acetoacetyl-[acp] + NADPH + H+ (R04533, EC 1.1.1.100). Catalysed by 3-oxoacyl-[acyl-carrier protein] reductase: fabG_1 (G314FT_02070), fabG_2 (G314FT_08250), fabG_3 (G314FT_13460).
3. (3R)-3-Hydroxybutanoyl-[acyl-carrier protein] <=> But-2-enoyl-[acyl-carrier protein]. (3R)-3-Hydroxybutanoyl-[acyl-carrier protein] <=> But-2-enoyl-[acyl-carrier protein] + H2O (R04428, EC 4.2.1.59). Catalysed by 3-hydroxyacyl-[acyl-carrier-protein] dehydratase: fabZ (G314FT_13490).
4. But-2-enoyl-[acyl-carrier protein] <=> Butyryl-[acp]. Butyryl-[acp] + NAD+ <=> But-2-enoyl-[acyl-carrier protein] + NADH + H+ (R04429, EC 1.3.1.9). Catalysed by enoyl-[acyl-carrier protein] reductase II: G314FT_13440.
5. Butyryl-[acp] + Malonyl-[acyl-carrier protein] => 3-Oxohexanoyl-[acp]. Butyryl-[acp] + Malonyl-[acyl-carrier protein] <=> 3-Oxohexanoyl-[acp] + CO2 + Acyl-carrier protein (R04952, EC 2.3.1.179). Catalysed by 3-oxoacyl-[acyl-carrier-protein] synthase II: fabF.
6. 3-Oxohexanoyl-[acp] <=> (3R)-3-Hydroxyhexanoyl-[acyl-carrier protein]. (3R)-3-Hydroxyhexanoyl-[acyl-carrier protein] + NADP+ <=> 3-Oxohexanoyl-[acp] + NADPH + H+ (R04953, EC 1.1.1.100). Catalysed by 3-oxoacyl-[acyl-carrier protein] reductase: fabG_1, fabG_2, fabG_3.
7. (3R)-3-Hydroxyhexanoyl-[acyl-carrier protein] <=> trans-Hex-2-enoyl-[acp]. (3R)-3-Hydroxyhexanoyl-[acyl-carrier protein] <=> trans-Hex-2-enoyl-[acp] + H2O (R04954, EC 4.2.1.59). Catalysed by 3-hydroxyacyl-[acyl-carrier-protein] dehydratase: fabZ.
8. trans-Hex-2-enoyl-[acp] <=> Hexanoyl-[acp]. Hexanoyl-[acp] + NAD+ <=> trans-Hex-2-enoyl-[acp] + NADH + H+ (R04955, EC 1.3.1.9). Catalysed by enoyl-[acyl-carrier protein] reductase II: G314FT_13440.
9. Hexanoyl-[acp] + Malonyl-[acyl-carrier protein] => 3-Oxooctanoyl-[acp]. Hexanoyl-[acp] + Malonyl-[acyl-carrier protein] <=> 3-Oxooctanoyl-[acp] + CO2 + Acyl-carrier protein (R04957, EC 2.3.1.179). Catalysed by 3-oxoacyl-[acyl-carrier-protein] synthase II: fabF.
10. 3-Oxooctanoyl-[acp] <=> (3R)-3-Hydroxyoctanoyl-[acyl-carrier protein]. (3R)-3-Hydroxyoctanoyl-[acyl-carrier protein] + NADP+ <=> 3-Oxooctanoyl-[acp] + NADPH + H+ (R04536, EC 1.1.1.100). Catalysed by 3-oxoacyl-[acyl-carrier protein] reductase: fabG_1, fabG_2, fabG_3.
11. (3R)-3-Hydroxyoctanoyl-[acyl-carrier protein] <=> trans-Oct-2-enoyl-[acp]. (3R)-3-Hydroxyoctanoyl-[acyl-carrier protein] <=> trans-Oct-2-enoyl-[acp] + H2O (R04537, EC 4.2.1.59). Catalysed by 3-hydroxyacyl-[acyl-carrier-protein] dehydratase: fabZ.
12. trans-Oct-2-enoyl-[acp] <=> Octanoyl-[acp]. Octanoyl-[acp] + NAD+ <=> trans-Oct-2-enoyl-[acp] + NADH + H+ (R04958, EC 1.3.1.9). Catalysed by enoyl-[acyl-carrier protein] reductase II: G314FT_13440.
13. Octanoyl-[acp] + Malonyl-[acyl-carrier protein] => 3-Oxodecanoyl-[acp]. Octanoyl-[acp] + Malonyl-[acyl-carrier protein] <=> 3-Oxodecanoyl-[acp] + CO2 + Acyl-carrier protein (R04960, EC 2.3.1.179). Catalysed by 3-oxoacyl-[acyl-carrier-protein] synthase II: fabF.
14. 3-Oxodecanoyl-[acp] <=> (3R)-3-Hydroxydecanoyl-[acyl-carrier protein]. (3R)-3-Hydroxydecanoyl-[acyl-carrier protein] + NADP+ <=> 3-Oxodecanoyl-[acp] + NADPH (R04534, EC 1.1.1.100). Catalysed by 3-oxoacyl-[acyl-carrier protein] reductase: fabG_1, fabG_2, fabG_3.
15. (3R)-3-Hydroxydecanoyl-[acyl-carrier protein] <=> trans-Dec-2-enoyl-[acp]. (3R)-3-Hydroxydecanoyl-[acyl-carrier protein] <=> trans-Dec-2-enoyl-[acp] + H2O (R04535, EC 4.2.1.59). Catalysed by 3-hydroxyacyl-[acyl-carrier-protein] dehydratase: fabZ.
16. trans-Dec-2-enoyl-[acp] <=> Decanoyl-[acp]. Decanoyl-[acp] + NAD+ <=> trans-Dec-2-enoyl-[acp] + NADH + H+ (R04961, EC 1.3.1.9). Catalysed by enoyl-[acyl-carrier protein] reductase II: G314FT_13440.
17. Decanoyl-[acp] + Malonyl-[acyl-carrier protein] => 3-Oxododecanoyl-[acp]. Decanoyl-[acp] + Malonyl-[acyl-carrier protein] <=> 3-Oxododecanoyl-[acp] + CO2 + Acyl-carrier protein (R04963, EC 2.3.1.179). Catalysed by 3-oxoacyl-[acyl-carrier-protein] synthase II: fabF.
18. 3-Oxododecanoyl-[acp] <=> (3R)-3-Hydroxydodecanoyl-[acyl-carrier protein]. (3R)-3-Hydroxydodecanoyl-[acyl-carrier protein] + NADP+ <=> 3-Oxododecanoyl-[acp] + NADPH + H+ (R04964, EC 1.1.1.100). Catalysed by 3-oxoacyl-[acyl-carrier protein] reductase: fabG_1, fabG_2, fabG_3.
19. (3R)-3-Hydroxydodecanoyl-[acyl-carrier protein] <=> trans-Dodec-2-enoyl-[acp]. (3R)-3-Hydroxydodecanoyl-[acyl-carrier protein] <=> trans-Dodec-2-enoyl-[acp] + H2O (R04965, EC 4.2.1.59). Catalysed by 3-hydroxyacyl-[acyl-carrier-protein] dehydratase: fabZ.
20. trans-Dodec-2-enoyl-[acp] <=> Dodecanoyl-[acyl-carrier protein]. Dodecanoyl-[acyl-carrier protein] + NAD+ <=> trans-Dodec-2-enoyl-[acp] + NADH + H+ (R04724, EC 1.3.1.9). Catalysed by enoyl-[acyl-carrier protein] reductase II: G314FT_13440.
21. Dodecanoyl-[acyl-carrier protein] + Malonyl-[acyl-carrier protein] => 3-Oxotetradecanoyl-[acp]. Dodecanoyl-[acyl-carrier protein] + Malonyl-[acyl-carrier protein] <=> 3-Oxotetradecanoyl-[acp] + CO2 + Acyl-carrier protein (R04726, EC 2.3.1.179). Catalysed by 3-oxoacyl-[acyl-carrier-protein] synthase II: fabF.
22. 3-Oxotetradecanoyl-[acp] <=> (3R)-3-Hydroxytetradecanoyl-[acyl-carrier protein]. (3R)-3-Hydroxytetradecanoyl-[acyl-carrier protein] + NADP+ <=> 3-Oxotetradecanoyl-[acp] + NADPH + H+ (R04566, EC 1.1.1.100). Catalysed by 3-oxoacyl-[acyl-carrier protein] reductase: fabG_1, fabG_2, fabG_3.
23. (3R)-3-Hydroxytetradecanoyl-[acyl-carrier protein] <=> trans-Tetradec-2-enoyl-[acp]. (3R)-3-Hydroxytetradecanoyl-[acyl-carrier protein] <=> trans-Tetradec-2-enoyl-[acp] + H2O (R04568, EC 4.2.1.59). Catalysed by 3-hydroxyacyl-[acyl-carrier-protein] dehydratase: fabZ.
24. trans-Tetradec-2-enoyl-[acp] <=> Tetradecanoyl-[acp]. Tetradecanoyl-[acp] + NAD+ <=> trans-Tetradec-2-enoyl-[acp] + NADH + H+ (R04966, EC 1.3.1.9). Catalysed by enoyl-[acyl-carrier protein] reductase II: G314FT_13440.
25. Tetradecanoyl-[acp] + Malonyl-[acyl-carrier protein] => 3-Oxohexadecanoyl-[acp]. Tetradecanoyl-[acp] + Malonyl-[acyl-carrier protein] <=> 3-Oxohexadecanoyl-[acp] + CO2 + Acyl-carrier protein (R04968, EC 2.3.1.179). Catalysed by 3-oxoacyl-[acyl-carrier-protein] synthase II: fabF.
26. 3-Oxohexadecanoyl-[acp] <=> (3R)-3-Hydroxypalmitoyl-[acyl-carrier protein]. (3R)-3-Hydroxypalmitoyl-[acyl-carrier protein] + NADP+ <=> 3-Oxohexadecanoyl-[acp] + NADPH + H+ (R04543, EC 1.1.1.100). Catalysed by 3-oxoacyl-[acyl-carrier protein] reductase: fabG_1, fabG_2, fabG_3.
27. (3R)-3-Hydroxypalmitoyl-[acyl-carrier protein] <=> trans-Hexadec-2-enoyl-[acp]. (3R)-3-Hydroxypalmitoyl-[acyl-carrier protein] <=> trans-Hexadec-2-enoyl-[acp] + H2O (R04544, EC 4.2.1.59). Catalysed by 3-hydroxyacyl-[acyl-carrier-protein] dehydratase: fabZ.
28. trans-Hexadec-2-enoyl-[acp] <=> Hexadecanoyl-[acp]. Hexadecanoyl-[acp] + NAD+ <=> trans-Hexadec-2-enoyl-[acp] + NADH + H+ (R04969, EC 1.3.1.9). Catalysed by enoyl-[acyl-carrier protein] reductase II: G314FT_13440.

Reaction sequence 2 (genes listed for only part of it)
1. Acetyl-CoA <=> Malonyl-CoA. ATP + Acetyl-CoA + HCO3- <=> ADP + Orthophosphate + Malonyl-CoA (R00742, EC 6.4.1.2). Catalysed by acetyl-CoA carboxylase, biotin carboxylase subunit: cfiB (G314FT_13500); acetyl-CoA carboxylase carboxyl transferase subunit alpha: accA (G314FT_13520); acetyl-CoA carboxylase carboxyl transferase subunit beta: accD (G314FT_13510); acetyl-CoA carboxylase biotin carboxyl carrier protein: accB (G314FT_13480).
2. Malonyl-CoA => Malonyl-[acyl-carrier protein]. Malonyl-CoA + Acyl-carrier protein <=> CoA + Malonyl-[acyl-carrier protein] (R01626, EC 2.3.1.39). Catalysed by [acyl-carrier-protein] S-malonyltransferase: fabD (G314FT_13450).
3. From the substrate of step 1: Acetyl-CoA => Acetyl-[acyl-carrier protein]. Reaction R01624. No gene is listed for this step.
4. Acetyl-[acyl-carrier protein] + Malonyl-[acyl-carrier protein] => Acetoacetyl-[acp]. Reaction R04355 (fabF), as in step 1 of reaction sequence 1.
- Alternative to steps 3-4: Acetyl-CoA + Malonyl-[acyl-carrier protein] => Acetoacetyl-[acp]. Acetyl-CoA + Malonyl-[acyl-carrier protein] <=> Acetoacetyl-[acp] + CoA + CO2 (R10707, EC 2.3.1.180). Catalysed by 3-oxoacyl-[acyl-carrier-protein] synthase III: fabH (G314FT_13420).

Further reactions
- Acyl-[acyl-carrier protein] + Malonyl-[acyl-carrier protein] => 3-Oxoacyl-[acyl-carrier protein]. Acyl-[acyl-carrier protein] + Malonyl-[acyl-carrier protein] <=> 3-Oxoacyl-[acyl-carrier protein] + CO2 + Acyl-carrier protein (R02768, EC 2.3.1.179). Catalysed by 3-oxoacyl-[acyl-carrier-protein] synthase II: fabF.
- 3-Oxoacyl-[acyl-carrier protein] <=> (3R)-3-Hydroxyacyl-[acyl-carrier protein]. (3R)-3-Hydroxyacyl-[acyl-carrier protein] + NADP+ <=> 3-Oxoacyl-[acyl-carrier protein] + NADPH + H+ (R02767, EC 1.1.1.100). Catalysed by 3-oxoacyl-[acyl-carrier protein] reductase: fabG_1, fabG_2, fabG_3.
- (3R)-3-Hydroxyacyl-[acyl-carrier protein] <=> trans-2,3-Dehydroacyl-[acyl-carrier protein]. (3R)-3-Hydroxyacyl-[acyl-carrier protein] <=> trans-2,3-Dehydroacyl-[acyl-carrier protein] + H2O (R10208, EC 4.2.1.59). Catalysed by 3-hydroxyacyl-[acyl-carrier-protein] dehydratase: fabZ.
- trans-2,3-Dehydroacyl-[acyl-carrier protein] <=> Acyl-[acyl-carrier protein]. Acyl-[acyl-carrier protein] + NAD+ <=> trans-2,3-Dehydroacyl-[acyl-carrier protein] + NADH + H+ (R01403, EC 1.3.1.9). Catalysed by enoyl-[acyl-carrier protein] reductase II: G314FT_13440.
- Hexadecanoyl-[acp] + Malonyl-[acyl-carrier protein] => 3-Oxostearoyl-[acp]. Hexadecanoyl-[acp] + Malonyl-[acyl-carrier protein] <=> 3-Oxostearoyl-[acp] + Acyl-carrier protein + CO2 (R07762, EC 2.3.1.179). Catalysed by 3-oxoacyl-[acyl-carrier-protein] synthase II: fabF.
- 3-Oxostearoyl-[acp] <=> (3R)-3-Hydroxyoctadecanoyl-[acyl-carrier protein]. 3-Oxostearoyl-[acp] + NADPH + H+ <=> (3R)-3-Hydroxyoctadecanoyl-[acyl-carrier protein] + NADP+ (R07763, EC 1.1.1.100). Catalysed by 3-oxoacyl-[acyl-carrier protein] reductase: fabG_1, fabG_2, fabG_3.
- (3R)-3-Hydroxyoctadecanoyl-[acyl-carrier protein] <=> (2E)-Octadecenoyl-[acp]. (3R)-3-Hydroxyoctadecanoyl-[acyl-carrier protein] <=> (2E)-Octadecenoyl-[acp] + H2O (R07764, EC 2.3.1.-, 4.2.1.-). Catalysed by 3-hydroxyacyl-[acyl-carrier-protein] dehydratase: fabZ.
- (2E)-Octadecenoyl-[acp] <=> Octadecanoyl-[acyl-carrier protein]. (2E)-Octadecenoyl-[acp] + NADH + H+ <=> Octadecanoyl-[acyl-carrier protein] + NAD+ (R07765, EC 1.3.1.9). Catalysed by enoyl-[acyl-carrier protein] reductase II: G314FT_13440.

Other genes on the map
- acpP (G314FT_03300): Acyl carrier protein [K02078]
- acpA (G314FT_13430): Acyl carrier protein [K02078]

This pathway is Fatty acid biosynthesis - Vagococcus luciliae.
KEGG pathway vlc00061
Class: Metabolism > Lipid metabolism

Modules complete in this genome
- Fatty acid biosynthesis, initiation (M00082)
- Fatty acid biosynthesis, elongation (M00083)
